SYSTEMIC_LUPUS_ERYTHEMATOSUS
Gossypium arboreum, PlantGSEA

ko05322 Systemic lupus erythematosus

Genes (24):
- Cotton_A_00406
- Cotton_A_00407
- Cotton_A_00409
- Cotton_A_03090
- Cotton_A_03200
- Cotton_A_05320
- Cotton_A_05960
- Cotton_A_06742
- Cotton_A_07212
- Cotton_A_16851
- Cotton_A_17922
- Cotton_A_18515
- Cotton_A_19530
- Cotton_A_19570
- Cotton_A_21280
- Cotton_A_21361
- Cotton_A_21432
- Cotton_A_21433
- Cotton_A_22406
- Cotton_A_22550
- Cotton_A_25192
- Cotton_A_29314
- Cotton_A_37012
- Cotton_A_39195
